Isopentenyl diphosphate biosynthesis via mevalonate pathway in Arsenicibacter rosenii

Class: Isoprenoid biosynthesis. Proteins placed by automatic annotation (unreviewed entries).

Other members. Genes: BLX24_09290 (A0A1S2VL71)
